Pathway: Nicotinate and nicotinamide metabolism - Bacillus paranthracis
KEGG pathway bpan00760
Organism: Bacillus paranthracis (Prokaryotes > Bacteria > Bacilli > Bacillus)
Projected from a reference pathway through KEGG orthologs, so not all of it need apply to this organism.
Only part of this genome's gene assignments is listed here.
Class: Metabolism > Metabolism of cofactors and vitamins

[NAD biosynthesis, aspartate => quinolinate => NAD (module M00115, complete in this genome)]
Step 1: L-Aspartate => Iminoaspartate. L-Aspartate + Oxygen <=> Iminoaspartate + Hydrogen peroxide (R00481, EC 1.4.3.16). Catalysed by L-aspartate oxidase: nadB (NLJ82_21545).
Step 2: Iminoaspartate => Quinolinate. Quinolinate + 2 H2O + Orthophosphate <=> Iminoaspartate + Glycerone phosphate (R04292, EC 2.5.1.72). Catalysed by quinolinate synthase: nadA (NLJ82_21535).
Step 3: Quinolinate => Nicotinate D-ribonucleotide. Nicotinate D-ribonucleotide + Diphosphate + CO2 <=> Quinolinate + 5-Phospho-alpha-D-ribose 1-diphosphate (R03348, EC 2.4.2.19). Catalysed by nicotinate-nucleotide pyrophosphorylase (carboxylating): nadC (NLJ82_21540).
Step 4: Nicotinate D-ribonucleotide <=> Deamino-NAD+. ATP + Nicotinate D-ribonucleotide <=> Diphosphate + Deamino-NAD+ (R03005, EC 2.7.7.18). Catalysed by nicotinate-nucleotide adenylyltransferase: nadD (NLJ82_21065).
Step 5: Deamino-NAD+ => NAD+. ATP + Deamino-NAD+ + Ammonia <=> AMP + Diphosphate + NAD+ (R00189, EC 6.3.1.5). Catalysed by NAD+ synthase: nadE (NLJ82_09845).

[Further reactions]
Succinate semialdehyde => Succinate. Succinate semialdehyde + NAD+ + H2O <=> Succinate + NADH + H+ (R00713, EC 1.2.1.16). Catalysed by succinate-semialdehyde dehydrogenase / glutarate-semialdehyde dehydrogenase: gabD (NLJ82_01905).
Succinate semialdehyde => Succinate. Succinate semialdehyde + NADP+ + H2O <=> Succinate + NADPH + H+ (R00714, EC 1.2.1.16, 1.2.1.79). Catalysed by succinate-semialdehyde dehydrogenase / glutarate-semialdehyde dehydrogenase: gabD.
Nicotinate D-ribonucleotide => Nicotinate D-ribonucleoside. Nicotinate D-ribonucleotide + H2O <=> Nicotinate D-ribonucleoside + Orthophosphate (R03346, EC 3.1.3.5). Catalysed by 5'-nucleotidase: NLJ82_19950; 5'-nucleotidase / UDP-sugar diphosphatase: NLJ82_14790.
Nicotinate D-ribonucleoside <=> Nicotinate. Nicotinate D-ribonucleoside + Orthophosphate <=> Nicotinate + alpha-D-Ribose 1-phosphate + H+ (R02295, EC 2.4.2.1). Catalysed by purine-nucleoside phosphorylase: NLJ82_19880; purine-nucleoside phosphorylase: deoD (NLJ82_07585).
Nicotinamide D-ribonucleotide <=> NAD+. ATP + Nicotinamide D-ribonucleotide <=> Diphosphate + NAD+ (R00137, EC 2.7.7.18). Catalysed by nicotinate-nucleotide adenylyltransferase: nadD.
Nicotinamide D-ribonucleotide => Nicotinamide-beta-riboside. Nicotinamide D-ribonucleotide + H2O <=> Nicotinamide-beta-riboside + Orthophosphate (R02323, EC 3.1.3.5). Catalysed by 5'-nucleotidase: NLJ82_19950; 5'-nucleotidase / UDP-sugar diphosphatase: NLJ82_14790.
Nicotinamide-beta-riboside <=> Nicotinamide. Nicotinamide-beta-riboside + Orthophosphate <=> Nicotinamide + alpha-D-Ribose 1-phosphate (R02294, EC 2.4.2.1). Catalysed by purine-nucleoside phosphorylase: NLJ82_19880; purine-nucleoside phosphorylase: deoD.

[Modules complete in this genome]
NAD biosynthesis, aspartate => quinolinate => NAD (M00115)
